Urate degradation in Methylobacterium gnaphalii

Class: Purine metabolism. Proteins placed by automatic annotation (unreviewed entries).

Sub-pathway: (S)-allantoin from urate
Step 1 of 3: factor independent urate hydroxylase (EC 1.7.3.3). Genes: MGN01_29980 (A0A512JMT9)
  urate + O2 + H2O = 5-hydroxyisourate + H2O2 [RHEA:21368]
Step 3 of 3: 2-oxo-4-hydroxy-4-carboxy-5-ureidoimidazoline decarboxylase (EC 4.1.1.97); hydroxyisourate hydrolase (EC 3.5.2.17). Genes: MGN01_29960 (A0A512JMF6)
  5-hydroxy-2-oxo-4-ureido-2,5-dihydro-1H-imidazole-5-carboxylate + H(+) = (S)-allantoin + CO2 [RHEA:26301]
  5-hydroxyisourate + H2O = 5-hydroxy-2-oxo-4-ureido-2,5-dihydro-1H-imidazole-5-carboxylate + H(+) [RHEA:23736]
